Organism: Nocardioides immobilis. Proteins placed by automatic annotation (unreviewed entries).

Sub-pathway: chorismate from D-erythrose 4-phosphate and phosphoenolpyruvate
Step 1 of 7: 3-deoxy-7-phosphoheptulonate synthase (EC 2.5.1.54). Genes: D0Z08_12415 (A0A417Y2W7)
  D-erythrose 4-phosphate + phosphoenolpyruvate + H2O = 7-phospho-2-dehydro-3-deoxy-D-arabino-heptonate + phosphate [RHEA:14717]
Step 2 of 7: 3-dehydroquinate synthase (EC 4.2.3.4). Genes: aroB (D0Z08_24830, A0A417XV91)
  7-phospho-2-dehydro-3-deoxy-D-arabino-heptonate = 3-dehydroquinate + phosphate [RHEA:21968]
Step 3 of 7: 3-dehydroquinate dehydratase (EC 4.2.1.10). Genes: aroQ (D0Z08_24835, A0A417XVF6)
  3-dehydroquinate = 3-dehydroshikimate + H2O [RHEA:21096]
Step 5 of 7: shikimate kinase (EC 2.7.1.71). Genes: aroK (D0Z08_24825, A0A417XVX4)
  shikimate + ATP = 3-phosphoshikimate + ADP + H(+) [RHEA:13121]
Step 6 of 7: 3-phosphoshikimate 1-carboxyvinyltransferase (EC 2.5.1.19). Genes: aroA (D0Z08_11400, A0A417Y2K4)
  3-phosphoshikimate + phosphoenolpyruvate = 5-O-(1-carboxyvinyl)-3-phosphoshikimate + phosphate [RHEA:21256]
Step 7 of 7: chorismate synthase (EC 4.2.3.5). Genes: aroC (D0Z08_24820, A0A417XVP4)
  5-O-(1-carboxyvinyl)-3-phosphoshikimate = chorismate + phosphate [RHEA:21020]

Pathway: chorismate biosynthesis (metabolic intermediate biosynthesis) in Nocardioides immobilis.
